Glycolate biosynthesis in Massilia cellulosiltytica

Class: Organic acid metabolism. Proteins placed by automatic annotation (unreviewed entries).

Sub-pathway: glycolate from 2-phosphoglycolate
Step 1 of 1: phosphoglycolate phosphatase (EC 3.1.3.18). Genes: GPY61_00035 (A0A7X3FUN9)
  2-phosphoglycolate + H2O = glycolate + phosphate [RHEA:14369]
